Organism: Micromonospora kangleipakensis. Proteins placed by automatic annotation (unreviewed entries).

Member: tRNA (guanine(46)-N(7))-methyltransferase (EC 2.1.1.33). Genes: trmB (EV384_3091, A0A4V2GD54)
  guanosine(46) in tRNA + S-adenosyl-L-methionine = N(7)-methylguanosine(46) in tRNA + S-adenosyl-L-homocysteine [RHEA:42708]

Pathway: N(7)-methylguanine-tRNA biosynthesis (trna modification) in Micromonospora kangleipakensis.
